Adenosylcobalamin biosynthesis in Aequorivita ciconiae

Class: Cofactor biosynthesis. Proteins placed by automatic annotation (unreviewed entries).

Sub-pathway: adenosylcobalamin from cob(II)yrinate a,c-diamide
Step 2 of 7: corrinoid adenosyltransferase (EC 2.5.1.17). Genes: EI546_06885 (A0A410G2G1)
  2 cob(II)alamin + reduced [electron-transfer flavoprotein] + 2 ATP = 2 adenosylcob(III)alamin + 2 triphosphate + oxidized [electron-transfer flavoprotein] + 3 H(+) [RHEA:28671]
  2 cob(II)yrinate a,c diamide + reduced [electron-transfer flavoprotein] + 2 ATP = 2 adenosylcob(III)yrinate a,c-diamide + 2 triphosphate + oxidized [electron-transfer flavoprotein] + 3 H(+) [RHEA:11528]
